Lipid metabolism > glycerolipid biosynthesis > phosphatidate > endoplasmic reticulum phosphatidate biosynthesis > glycerol-3-phosphate acyltransferase (GPAT9)
Lupinus albus, MapMan bin assignment (PLAZA 5.0)

Identifier: 5.2.1.2.3
Parent bin: Lipid metabolism > glycerolipid biosynthesis > phosphatidate > endoplasmic reticulum phosphatidate biosynthesis

Genes assigned to this bin (2):
- Lalb_Chr15g0083901
- Lalb_Chr20g0114201
